Organism: Sphingobium scionense. Proteins placed by automatic annotation (unreviewed entries).

Member: enoyl-[acyl-carrier-protein] reductase (NADH) (EC 1.3.1.9). Genes: GGQ90_002802 (A0A7W6LT85), GGQ90_005466 (A0A7W6LWW2)
  a 2,3-saturated acyl-[ACP] + NAD(+) = a (2E)-enoyl-[ACP] + NADH + H(+) [RHEA:10240]
Member: beta-ketoacyl-[acyl-carrier-protein] synthase III (EC 2.3.1.180). Genes: fabH (GGQ90_001493, A0A7W6PUK1)
  malonyl-[ACP] + acetyl-CoA + H(+) = 3-oxobutanoyl-[ACP] + CO2 + CoA [RHEA:12080]
Member: 3-oxoacyl-[acyl-carrier-protein] reductase (EC 1.1.1.100). Genes: GGQ90_000650 (A0A7W6PVH8)
  a (3R)-hydroxyacyl-[ACP] + NADP(+) = a 3-oxoacyl-[ACP] + NADPH + H(+) [RHEA:17397]
Member: beta-ketoacyl-[acyl-carrier-protein] synthase I (EC 2.3.1.41); beta-ketoacyl-[acyl-carrier-protein] synthase II (EC 2.3.1.179). Genes: GGQ90_000653 (A0A7W6LM46)
  a fatty acyl-[ACP] + malonyl-[ACP] + H(+) = a 3-oxoacyl-[ACP] + holo-[ACP] + CO2 [RHEA:22836]
  (9Z)-hexadecenoyl-[ACP] + malonyl-[ACP] + H(+) = 3-oxo-(11Z)-octadecenoyl-[ACP] + holo-[ACP] + CO2 [RHEA:55040]
Other members. Genes: acpP (GGQ90_000652, A0A7W6LMR5), GGQ90_002344 (A0A7W6LQB6), acpP (GGQ90_004844, A0A7W6PXM0), acpP (GGQ90_005823, A0A7W6PYK1)

Pathway: fatty acid biosynthesis (lipid metabolism) in Sphingobium scionense.
